One subsystem of EMBL GEMs Sulfitobacter noctilucicola NB 77, a genome-scale metabolic model of Sulfitobacter noctilucicola NB 77: 7 reactions and 9 genes.
The model file names no subsystems; reactions are grouped by the subsystem or pathway that their identifiers have in BiGG, VMH, KEGG or MetaCyc, so a group may be only a fragment of its pathway.

- H+ + NADH + O2 + 4-Hydroxyphenylacetate => H2O + NAD+ + 3-4-Dihydroxyphenylacetate in the cytosol. 4 hydroxyphenylacetate 3 monooxygenase nadh (EC 1.14.14.9), encoded by WP_025056546.1.
- O2 + 3-4-Dihydroxyphenylacetate => H+ + 2-Hydroxy-5-carboxymethylmuconate-Semialdehyde in the cytosol. 3 4 dihydroxyphenylacetate 2 3 dioxygenase (EC 1.13.11.15), no gene assigned.
- H2O + NAD+ + 2-Hydroxy-5-carboxymethylmuconate-Semialdehyde => 2 H+ + NADH + 5-Carboxymethyl-2-hydroxymuconate in the cytosol. 4 carboxy 2 hydroxymuconate 6 semialdehyde dehydrogenase (EC 1.2.1.60), encoded by WP_025055153.1.
- 5-Carboxymethyl-2-hydroxymuconate => 5-Carboxy-2-oxohept-3-enedioate in the cytosol. 5 carboxymethyl 2 hydroxymuconate delta isomerase (EC 5.3.3.10), encoded by WP_025055152.1.
- H+ + 5-Carboxy-2-oxohept-3-enedioate => CO2 + 2-Hydroxyhepta-2-4-dienedioate in the cytosol. 5 carboxy 2 oxohept 3 enedioate decarboxylation, encoded by WP_025053727.1 or WP_025053842.1 or WP_025055156.1 or WP_025056601.1.
- H2O + 2-Hydroxyhepta-2-4-dienedioate => 4-Hydroxy-2-ketopimelate in the cytosol. 2hh24dd hydratase, encoded by WP_025055157.1.
- 4-Hydroxy-2-ketopimelate => Pyruvate + Succinic semialdehyde in the cytosol. 4h2kpi Lyase (EC 4.1.2.52), encoded by WP_025055531.1.

Genes: WP_025055157.1, WP_025055531.1, WP_025055153.1, WP_025055152.1, WP_025056546.1, WP_025053727.1, WP_025053842.1, WP_025055156.1, WP_025056601.1

Subsystem: 4 hydroxyphenylacetate catabolism